DTTP biosynthesis in Pantoea rodasii

Class: Pyrimidine metabolism. Proteins placed by automatic annotation (unreviewed entries).

Member: thymidylate synthase (EC 2.1.1.45). Genes: thyA (PRCB_21335, A0A2M9W8E0)
  dUMP + (6R)-5,10-methylene-5,6,7,8-tetrahydrofolate = 7,8-dihydrofolate + dTMP [RHEA:12104]
